# Coenzyme metabolism > molybdenum cofactor biosynthesis > molybdenum ion insertion

Organism: Spirodela polyrhiza
Source: MapMan bin assignment (MapMan store resource 545)

Coenzyme metabolism > molybdenum cofactor biosynthesis > molybdenum ion insertion > bifunctional molybdopterin adenylyltransferase and molybdenumtransferase (CNX1) (1):
spipo4g0042900

Identifier: 7.1.3
Parent bin: Coenzyme metabolism > molybdenum cofactor biosynthesis
Child terms with annotated genes: Coenzyme metabolism > molybdenum cofactor biosynthesis > molybdenum ion insertion > bifunctional molybdopterin adenylyltransferase and molybdenumtransferase (CNX1) (1)
